Glutathione biosynthesis in Salipiger marinus

Class: Sulfur metabolism. Proteins placed by automatic annotation (unreviewed entries).

Sub-pathway: glutathione from L-cysteine and L-glutamate
Step 2 of 2: glutathione synthase (EC 6.3.2.3). Genes: gshB (SAMN04487993_100648, A0A1G8L9U9)
  gamma-L-glutamyl-L-cysteine + glycine + ATP = glutathione + ADP + phosphate + H(+) [RHEA:13557]
